A KEGG organism pathway
Organism: Planococcus faecalis (Prokaryotes > Bacteria > Bacilli > Planococcus)
Derived from the reference map by orthology, which does not show that the pathway is active here.

[Reactions]
  Propanoyl-CoA <=> Propenoyl-CoA. Electron-transferring flavoprotein + Propanoyl-CoA <=> Reduced electron-transferring flavoprotein + Propenoyl-CoA (R04432, EC 1.3.8.1). Catalysed by butyryl-CoA dehydrogenase: AJGP001_14050.
  beta-Alanine => Pantothenate. ATP + (R)-Pantoate + beta-Alanine <=> AMP + Diphosphate + Pantothenate (R02473, EC 6.3.2.1). Catalysed by pantoate--beta-alanine ligase: AJGP001_10260.
  L-Aspartate => beta-Alanine. L-Aspartate <=> beta-Alanine + CO2 (R00489, EC 4.1.1.11). Catalysed by aspartate 1-decarboxylase: AJGP001_10255.
  3-Ureidopropionate <=> beta-Alanine. 3-Ureidopropionate + H2O <=> beta-Alanine + CO2 + Ammonia (R00905, EC 3.5.1.6). Catalysed by beta-ureidopropionase / N-carbamoyl-L-amino-acid hydrolase: AJGP001_12720.
  3-Aminopropanal => beta-Alanine. 3-Aminopropanal + NAD+ + H2O <=> beta-Alanine + NADH + H+ (R00904, EC 1.2.1.3). Catalysed by aldehyde dehydrogenase (NAD+): AJGP001_04525, AJGP001_12240.
  4-Aminobutyraldehyde => 4-Aminobutanoate. 4-Aminobutyraldehyde + NAD+ + H2O <=> 4-Aminobutanoate + NADH + H+ (R02549, EC 1.2.1.3). Catalysed by aldehyde dehydrogenase (NAD+): AJGP001_04525, AJGP001_12240.

The pathway described above: beta-Alanine metabolism - Planococcus faecalis
KEGG pathway pfae00410
Class: Metabolism > Metabolism of other amino acids
